D-glycero-D-manno-heptose 7-phosphate biosynthesis in Buttiauxella agrestis ATCC 33320

Class: Carbohydrate biosynthesis. Proteins placed by automatic annotation (unreviewed entries).

Sub-pathway: D-glycero-alpha-D-manno-heptose 7-phosphate and D-glycero-beta-D-manno-heptose 7-phosphate from sedoheptulose 7-phosphate
Step 1 of 1: D-sedoheptulose-7-phosphate isomerase (EC 5.3.1.28). Genes: gmhA (GBAG_0721, A0A085GIR6)
  2 D-sedoheptulose 7-phosphate = D-glycero-alpha-D-manno-heptose 7-phosphate + D-glycero-beta-D-manno-heptose 7-phosphate [RHEA:27489]
